MapMan bin: Protein biosynthesis > translation elongation > eEF1 aminoacyl-tRNA binding factor activity > aminoacyl-tRNA binding factor (eEF1A)
Species: Lonicera japonica
Database: MapMan bin assignment (PLAZA 5.0)
Identifier: 17.5.1.1
Parent bin: Protein biosynthesis > translation elongation > eEF1 aminoacyl-tRNA binding factor activity

Genes assigned to this bin (7):
Lj1A186T34, Lj1A920T50, Lj1A920T51, Lj1A921G30, Lj1A921T29, Lj2C1035T3, Lj8C97T2
